Non-phosphorylated Entner-Doudoroff pathway in Sellimonas intestinalis VE303-03

Genome GCF_023008365.1 (Clostridia); 5 of 11 orthologous groups present.

- Gdh, Glucose 1-dehydrogenase (COG1063; EC 1.1.1.47): K5I26_RS12025 (WP_024732502.1, 345 aa), K5I26_RS13670 (WP_024732214.1, 350 aa)
  (1) D-glucose + NADP(+) = D-glucono-1,5-lactone + NADPH + H(+). (2) D-glucose + NAD(+) = D-glucono-1,5-lactone + NADH + H(+)
- GntF, Gluconate kinase (COG1070; EC 2.7.1.12): K5I26_RS00135 (WP_024731892.1, 490 aa), K5I26_RS02210 (WP_024731523.1, 490 aa), K5I26_RS14265 (WP_053769624.1, 535 aa)
  D-gluconate + ATP = 6-phospho-D-gluconate + ADP + H(+)
- CutA, Glyceraldehyde dehydrogenase large chain (COG1529; EC 1.2.99.8): K5I26_RS10605 (WP_024732740.1, 759 aa)
  D-glyceraldehyde + A + H2O = (R)-glycerate + AH2 + H(+)
- CutB, Glyceraldehyde dehydrogenase medium chain (COG1319; EC 1.2.99.8): K5I26_RS10595 (WP_024732742.1, 251 aa)
  D-glyceraldehyde + A + H2O = (R)-glycerate + AH2 + H(+)
- CutC, Glyceraldehyde dehydrogenase small chain (COG2080; EC 1.2.99.8): K5I26_RS10600 (WP_024732741.1, 155 aa)
  D-glyceraldehyde + A + H2O = (R)-glycerate + AH2 + H(+)
Not found in this genome: Gld (COG2303), Gnl (COG3386), GntK (COG3265), Gad (COG4948), GckA (COG2379), GarK (COG1929)
